Type IV secretion system in Candidatus Bipolaricaulis sibiricus

Genome GCA_004102645.1 (Other_Bacteria); 1 of 18 orthologous groups present.

- TraF, Type IV secretion/DNA transfer system protease TraF (COG4959): BIP78_0778 (QAA76544.1, 302 aa)
Not found in this genome: VirB1 (COG6031), VirB2 (COG3838), VirB3 (COG3702), VirB4 (COG3451), VirB5 (COG6032), VirB6 (COG3704), VirB7 (COG6033), VirB8 (COG3736), VirB9 (COG3504), VirB10 (COG2948), VirB11 (COG0630), VirD2 (COG3843), VirD4 (COG3505), VirJ (COG3946), TrbD (COG5268), TrbF (COG3701), TrbL (COG3846)
